# Protein homeostasis > protein quality control > smallHsp holdase chaperone activities > class-M-I protein

Organism: Chenopodium quinoa
Source: MapMan bin assignment (MapMan store resource 546)

Genes assigned to this bin (2):
- aur62039962-ra
- aur62007509-ra

Identifier: 19.1.8.8
Parent bin: Protein homeostasis > protein quality control > smallHsp holdase chaperone activities
